Phospholipid metabolism in Listeria aquatica FSL S10-1188

Class: Lipid metabolism. Proteins placed by automatic annotation (unreviewed entries).

Member: acyl phosphate:glycerol-3-phosphate acyltransferase (EC 2.3.1.275). Genes: plsY (MAQA_13815, W7B3E7)
  an acyl phosphate + sn-glycerol 3-phosphate = a 1-acyl-sn-glycero-3-phosphate + phosphate [RHEA:34075]
Member: phosphate acyltransferase (EC 2.3.1.274). Genes: plsX (MAQA_01177, W7B9F3)
  a fatty acyl-[ACP] + phosphate = an acyl phosphate + holo-[ACP] [RHEA:42292]
